L-lysine degradation via saccharopine pathway in Paenibacillus pasadenensis

Class: Amino-acid degradation. Proteins placed by automatic annotation (unreviewed entries).

Sub-pathway: glutaryl-CoA from L-lysine
Step 6 of 6: dihydrolipoyllysine-residue succinyltransferase (EC 2.3.1.61). Genes: B8V81_4192 (A0A2N5N5X9)
  N(6)-[(R)-dihydrolipoyl]-L-lysyl-[protein] + succinyl-CoA = N(6)-[(R)-S(8)-succinyldihydrolipoyl]-L-lysyl-[protein] + CoA [RHEA:15213]
